Organism: Lotus japonicus
Source: MapMan bin assignment (PLAZA 5.0)

Large subunit (1):
Lj3g0017853

Small subunit (1):
Lj1g0021659

MapMan bin: Nucleotide metabolism > pyrimidines > de novo biosynthesis > carbamoyl phosphate synthetase heterodimer
Identifier: 6.2.1.1
Parent bin: Nucleotide metabolism > pyrimidines > de novo biosynthesis
Child terms with annotated genes: Nucleotide metabolism > pyrimidines > de novo biosynthesis > carbamoyl phosphate synthetase heterodimer > large subunit (1); Nucleotide metabolism > pyrimidines > de novo biosynthesis > carbamoyl phosphate synthetase heterodimer > small subunit (1)
